TCA cycle I (prokaryotic) in Minicystis rosea
Subsystem of Minicystis-rosea (paromita98/RECONSTRUCTION-OF-GENOME-SCALE-METABOLIC-MODEL), a genome-scale metabolic model of Minicystis rosea. It holds 29 reactions and 8 genes.

1. (S)-malate:NAD+ oxidoreductase, EC 1.1.1.37
   NAD + L-Malate ⇌ H+ + NADH + Oxaloacetate  (cytosol)
   Genes: NZ_CP016211_1_13139502_13138576

2. acetyl-CoA:oxaloacetate C-acetyltransferase (thioester-hydrolysing), EC 2.3.3.3, 2.3.3.16, 2.3.3.1, 4.1.3.7
   H2O + Acetyl-CoA + Oxaloacetate → H+ + CoA + Citrate  (cytosol)

3. citrate hydroxymutase, EC 4.2.1.3, 4.2.1.4
   Citrate ⇌ Isocitrate  (cytosol)

4. Isocitrate:NADP+ oxidoreductase (decarboxylating), EC 1.1.1.42
   NADP + Isocitrate → CO2 + 2-Oxoglutarate + NADPH  (cytosol)
   Genes: NZ_CP016211_1_8034820_8033525

5. Isocitrate:NADP+ oxidoreductase (decarboxylating), EC 1.1.1.42
   NADP + Isocitrate ⇌ H+ + NADPH + Oxalosuccinate  (cytosol)
   Genes: NZ_CP016211_1_8034820_8033525

6. oxalosuccinate carboxy-lyase (2-oxoglutarate-forming), EC 1.1.1.42
   H+ + Oxalosuccinate → CO2 + 2-Oxoglutarate  (cytosol)
   Genes: NZ_CP016211_1_8034820_8033525

7. Isocitrate:NADP+ oxidoreductase, EC 1.1.1.42
   NADP + D-threo-Isocitric acid ⇌ H+ + NADPH + Oxalosuccinate  (cytosol)
   Genes: NZ_CP016211_1_8034820_8033525

8. Isocitrate:NADP+ oxidoreductase, EC 1.1.1.42
   NADP + D-erythro-Isocitric acid ⇌ H+ + NADPH + Oxalosuccinate  (cytosol)
   Genes: NZ_CP016211_1_8034820_8033525

9. isocitrate hydro-lyase (cis-aconitate-forming), EC 4.2.1.3, 4.2.1.4
   Isocitrate ⇌ H2O + cis-Aconitate  (cytosol)

10. citrate hydro-lyase (cis-aconitate-forming), EC 4.2.1.3, 4.2.1.4
   Citrate ⇌ H2O + cis-Aconitate  (cytosol)

11. isocitrate hydro-lyase (cis-aconitate-forming), EC 4.2.1.3, 4.2.1.4
   D-threo-Isocitric acid ⇌ H2O + cis-Aconitate  (cytosol)

12. isocitrate hydro-lyase (cis-aconitate-forming), EC 4.2.1.3, 4.2.1.4
   D-erythro-Isocitric acid ⇌ H2O + cis-Aconitate  (cytosol)

13. citrate hydroxymutase, EC 4.2.1.3, 4.2.1.4
   Citrate ⇌ D-threo-Isocitric acid  (cytosol)

14. Isocitrate:NADP+ oxidoreductase (decarboxylating), EC 1.1.1.42
   NADP + D-threo-Isocitric acid → CO2 + 2-Oxoglutarate + NADPH  (cytosol)
   Genes: NZ_CP016211_1_8034820_8033525

15. citrate hydroxymutase, EC 4.2.1.3, 4.2.1.4
   Citrate ⇌ D-erythro-Isocitric acid  (cytosol)

16. Isocitrate:NADP+ oxidoreductase (decarboxylating), EC 1.1.1.42
   NADP + D-erythro-Isocitric acid → CO2 + 2-Oxoglutarate + NADPH  (cytosol)
   Genes: NZ_CP016211_1_8034820_8033525

17. (S)-Malate:oxygen oxidoreductase, EC 1.1.5.4, 1.1.3.3
   O2 + L-Malate → H2O2 + Oxaloacetate  (cytosol)

18. (S)-malate hydro-lyase (fumarate-forming), EC 4.2.1.2
   L-Malate ⇌ H2O + Fumarate  (cytosol)
   Genes: NZ_CP016211_1_11113102_11111726 or NZ_CP016211_1_14365891_14364290 or NZ_CP016211_1_1559109_1557739

19. fumarate reductase, EC 1.3.5.1
   Fumarate + Menaquinol 8 → Succinate + Menaquinone 8  (cytosol)
   Genes: NZ_CP016211_1_10595290_10594667 or NZ_CP016211_1_7375714_7374044

20. Succinate:CoA ligase (ADP-forming), EC 6.2.1.5
   ATP + CoA + Succinate ⇌ ADP + Phosphate + Succinyl-CoA  (cytosol)
   Genes: NZ_CP016211_1_10064268_10063198

21. fumarate reductase complex (i.e. FRD, involved in anaerobic respiration, repressed in aerobic respiration), EC 1.3.5.1
   Succinate + Ubiquinone-8 → Fumarate + Ubiquinol-8  (cytosol)
   Genes: NZ_CP016211_1_10595290_10594667 or NZ_CP016211_1_7375714_7374044

22. fumarate reductase, EC 1.3.5.1
   Fumarate + 2-Demethylmenaquinol 8 → Succinate + 2-Demethylmenaquinone 8  (cytosol)
   Genes: NZ_CP016211_1_10595290_10594667 or NZ_CP016211_1_7375714_7374044

23. Succinic dehydrogenase, EC 1.3.5.1
   Succinate + Ubiquinone-6 → Fumarate + Ubiquinol-6  (cytosol)
   Genes: NZ_CP016211_1_10595290_10594667 or NZ_CP016211_1_7375714_7374044

24. succinate dehydrogenase (menaquinol 7:0 proton), EC 1.3.5.1
   Fumarate [cytosol] + mql7 [extracellular space] ⇌ Succinate [cytosol] + Menaquinone 7 [extracellular space]
   Genes: NZ_CP016211_1_10595290_10594667 or NZ_CP016211_1_7375714_7374044

25. succinate dehydrogenase (methylmenaquinol 7: 0proton), EC 1.3.5.1
   Fumarate [cytosol] + methymenaquinol 7 [extracellular space] → Succinate [cytosol] + methylmenaquinone 7 [extracellular space]
   Genes: NZ_CP016211_1_10595290_10594667 or NZ_CP016211_1_7375714_7374044

26. Malate dehydrogenase (menaquinone 8 as acceptor), EC 1.1.5.4, 1.1.3.3
   L-Malate + Menaquinone 8 → Oxaloacetate + Menaquinol 8  (cytosol)

27. Itaconate:CoA ligase (ADP-forming), EC 6.2.1.5
   H+ + ATP + CoA + Itaconate ⇌ ADP + Phosphate + Itaconyl-CoA  (cytosol)
   Genes: NZ_CP016211_1_10064268_10063198

28. FAD-dependent malate dehydrogenase, EC 1.1.5.4, 1.1.3.3
   L-Malate + Ubiquinone-8 → Oxaloacetate + Ubiquinol-8  (cytosol)

29. MDH4, EC 1.1.5.4, 1.1.3.3
   L-Malate + Menaquinone6 → Oxaloacetate + Menaquinol6  (cytosol)